Carbohydrate-active enzymes of one genome, by CAZy family (locus or protein name [GenBank protein]).
Glycoside Hydrolases (GH) in 13 proteins; GlycosylTransferases (GT) in 4 proteins

GH2 (1): M5D84_22595 [UQS54345.1]
GH24 (3): M5D84_20065 [UQS53896.1]; M5D84_03760 [UQS55455.1]; M5D84_01335 [UQS55020.1]
GH31 (2): M5D84_01625 [UQS55073.1]; M5D84_10455 (YicI) [UQS56670.1]
GH39 (1): M5D84_18680 [UQS53658.1]
GH53 (1): M5D84_04220 [UQS55540.1]
GH78 (1): M5D84_24125 [UQS54617.1]
GH105 (1): M5D84_19315 [UQS53760.1]
GH186 (2): M5D84_00340 (MdoG) [UQS54837.1]; M5D84_24425 [UQS54673.1]
GHnc (1): M5D84_00180 (YceG) [UQS54809.1]
GT119 (2): M5D84_05960 (FtsW) [UQS55859.1]; M5D84_02575 (MrdB) [UQS55236.1]
GT120 (1): M5D84_09305 (WzyE) [UQS56458.1]
GT121 (1): M5D84_11065 [UQS56776.1]

The entry described above is Klebsiella pneumoniae NTU107224.